A KEGG organism pathway
Organism: Wansuia hejianensis (Prokaryotes > Bacteria > Clostridia > Wansuia)
Genes are placed on KEGG's reference pathway by orthology. The organism may not use every step.

## Reactions
  Acetoacetyl-CoA => Acetyl-CoA. 2 Acetyl-CoA <=> CoA + Acetoacetyl-CoA (R00238, EC 2.3.1.9). Catalysed by acetyl-CoA C-acetyltransferase: H9Q79_05295, H9Q79_15240.
  Enzyme N6-(dihydrolipoyl)lysine => Enzyme N6-(lipoyl)lysine. Enzyme N6-(dihydrolipoyl)lysine + NAD+ <=> Enzyme N6-(lipoyl)lysine + NADH + H+ (R07618, EC 1.8.1.4). Catalysed by dihydrolipoyl dehydrogenase: lpdA (H9Q79_05315), lpdA (H9Q79_06970).
  4-Trimethylammoniobutanal => 4-Trimethylammoniobutanoate. 4-Trimethylammoniobutanal + NAD+ + H2O <=> 4-Trimethylammoniobutanoate + NADH + H+ (R03283, EC 1.2.1.3). Catalysed by aldehyde dehydrogenase (NAD+): H9Q79_07550.

Name of this pathway: Lysine degradation - Wansuia hejianensis
KEGG pathway whj00310
Class: Metabolism > Amino acid metabolism
